# Vesicle trafficking > post-Golgi trafficking > clathrin coated vesicle (CCV) machinery > AP-2 cargo adaptor complex

Organism: Ananas comosus
Source: MapMan bin assignment (PLAZA 5.0)

Vesicle trafficking > post-Golgi trafficking > clathrin coated vesicle (CCV) machinery > AP-2 cargo adaptor complex > large subunit alpha (AP2A) (1):
Aco007614

Vesicle trafficking > post-Golgi trafficking > clathrin coated vesicle (CCV) machinery > AP-2 cargo adaptor complex > large subunit beta (AP1/2B) (1):
- LOC109708923 (beta-adaptin-like protein C)

Vesicle trafficking > post-Golgi trafficking > clathrin coated vesicle (CCV) machinery > AP-2 cargo adaptor complex > medium subunit mu (AP2M) (2):
- Aco012898
- LOC109707924 (AP-2 complex subunit mu)

Identifier: 22.3.1.3
Parent bin: Vesicle trafficking > post-Golgi trafficking > clathrin coated vesicle (CCV) machinery
Child terms with annotated genes: Vesicle trafficking > post-Golgi trafficking > clathrin coated vesicle (CCV) machinery > AP-2 cargo adaptor complex > large subunit alpha (AP2A) (1); Vesicle trafficking > post-Golgi trafficking > clathrin coated vesicle (CCV) machinery > AP-2 cargo adaptor complex > large subunit beta (AP1/2B) (1); Vesicle trafficking > post-Golgi trafficking > clathrin coated vesicle (CCV) machinery > AP-2 cargo adaptor complex > medium subunit mu (AP2M) (2)
